Organism: Burkholderia gladioli BSR3. Proteins placed by automatic annotation (unreviewed entries).

Sub-pathway: S-adenosyl-L-methionine from L-methionine
Step 1 of 1: methionine adenosyltransferase (EC 2.5.1.6). Genes: metK (bgla_1g37870, F2LGG1)
  L-methionine + ATP + H2O = S-adenosyl-L-methionine + phosphate + diphosphate [RHEA:21080]

Pathway: S-adenosyl-L-methionine biosynthesis (amino-acid biosynthesis) in Burkholderia gladioli BSR3.
